# LOC103869194 targets (part 2 of 2)

Organism: Brassica rapa
Source: PlantRegMap

Genes with the motif in their promoter, continued:
LOC103851724, LOC103851725, LOC103851782, LOC103851798, LOC103851799, LOC103851800, LOC103851811, LOC103851837, LOC103851838, LOC103851944, LOC103851953, LOC103851970, LOC103852010, LOC103852014, LOC103852053, LOC103852060, LOC103852111, LOC103852113, LOC103852146, LOC103852153, LOC103852164, LOC103852165, LOC103852211, LOC103852252, LOC103852255,
LOC103852278, LOC103852327, LOC103852360, LOC103852377, LOC103852481, LOC103852495, LOC103852521, LOC103852532, LOC103852551, LOC103852552, LOC103852584, LOC103852628, LOC103852669, LOC103852670, LOC103852672, LOC103852676, LOC103852706, LOC103852717, LOC103852725, LOC103852735, LOC103852741, LOC103852777, LOC103852783, LOC103852784, LOC103852786,
LOC103852787, LOC103852792, LOC103852797, LOC103852899, LOC103852900, LOC103852906, LOC103852919, LOC103852968, LOC103853005, LOC103853016, LOC103853018, LOC103853027, LOC103853070, LOC103853090, LOC103853164, LOC103853172, LOC103853226, LOC103853240, LOC103853245, LOC103853279, LOC103853282, LOC103853296, LOC103853329, LOC103853336, LOC103853337,
LOC103853367, LOC103853371, LOC103853382, LOC103853425, LOC103853457, LOC103853464, LOC103853469, LOC103853474, LOC103853504, LOC103853510, LOC103853549, LOC103853551, LOC103853554, LOC103853559, LOC103853578, LOC103853579, LOC103853586, LOC103853592, LOC103853641, LOC103853681, LOC103853685, LOC103853737, LOC103853757, LOC103853772, LOC103853782,
LOC103853810, LOC103853857, LOC103853859, LOC103853864, LOC103853868, LOC103853871, LOC103853877, LOC103853927, LOC103853946, LOC103853973, LOC103853997, LOC103854078, LOC103854098, LOC103854110, LOC103854111, LOC103854114, LOC103854137, LOC103854159, LOC103854186, LOC103854213, LOC103854243, LOC103854266, LOC103854273, LOC103854279, LOC103854307,
LOC103854308, LOC103854311, LOC103854324, LOC103854349, LOC103854362, LOC103854382, LOC103854423, LOC103854427, LOC103854435, LOC103854442, LOC103854459, LOC103854463, LOC103854464, LOC103854496, LOC103854501, LOC103854514, LOC103854524, LOC103854547, LOC103854575, LOC103854579, LOC103854585, LOC103854618, LOC103854633, LOC103854647, LOC103854654,
LOC103854661, LOC103854694, LOC103854739, LOC103854751, LOC103854771, LOC103854779, LOC103854795, LOC103854804, LOC103854821, LOC103854861, LOC103854862, LOC103854863, LOC103854898, LOC103854912, LOC103854925, LOC103854932, LOC103854940, LOC103854965, LOC103854968, LOC103854978, LOC103854982, LOC103855011, LOC103855031, LOC103855090, LOC103855111,
LOC103855115, LOC103855120, LOC103855122, LOC103855123, LOC103855124, LOC103855131, LOC103855135, LOC103855136, LOC103855144, LOC103855172, LOC103855180, LOC103855195, LOC103855214, LOC103855215, LOC103855296, LOC103855357, LOC103855392, LOC103855398, LOC103855399, LOC103855404, LOC103855405, LOC103855407, LOC103855408, LOC103855435, LOC103855445,
LOC103855447, LOC103855455, LOC103855458, LOC103855478, LOC103855502, LOC103855534, LOC103855542, LOC103855544, LOC103855586, LOC103855617, LOC103855618, LOC103855636, LOC103855651, LOC103855654, LOC103855656, LOC103855666, LOC103855684, LOC103855686, LOC103855689, LOC103855691, LOC103855693, LOC103855704, LOC103855705, LOC103855710, LOC103855715,
LOC103855742, LOC103855762, LOC103855766, LOC103855789, LOC103855791, LOC103855793, LOC103855811, LOC103855817, LOC103855818, LOC103855835, LOC103855845, LOC103855851, LOC103855853, LOC103855860, LOC103855867, LOC103855880, LOC103855882, LOC103855899, LOC103855911, LOC103855929, LOC103855936, LOC103855962, LOC103855976, LOC103855982, LOC103855984,
LOC103855991, LOC103856003, LOC103856042, LOC103856048, LOC103856074, LOC103856098, LOC103856112, LOC103856126, LOC103856148, LOC103856174, LOC103856229, LOC103856249, LOC103856268, LOC103856291, LOC103856302, LOC103856305, LOC103856312, LOC103856340, LOC103856351, LOC103856359, LOC103856361, LOC103856377, LOC103856378, LOC103856398, LOC103856430,
LOC103856431, LOC103856456, LOC103856461, LOC103856496, LOC103856511, LOC103856520, LOC103856530, LOC103856545, LOC103856576, LOC103856586, LOC103856653, LOC103856689, LOC103856694, LOC103856701, LOC103856717, LOC103856733, LOC103856736, LOC103856750, LOC103856752, LOC103856753, LOC103856784, LOC103856830, LOC103856835, LOC103856868, LOC103856869,
LOC103856901, LOC103856902, LOC103856943, LOC103856952, LOC103856956, LOC103856966, LOC103856985, LOC103856991, LOC103857059, LOC103857063, LOC103857077, LOC103857079, LOC103857084, LOC103857128, LOC103857134, LOC103857146, LOC103857179, LOC103857182, LOC103857198, LOC103857221, LOC103857280, LOC103857283, LOC103857310, LOC103857317, LOC103857332,
LOC103857342, LOC103857361, LOC103857365, LOC103857373, LOC103857389, LOC103857402, LOC103857406, LOC103857487, LOC103857555, LOC103857595, LOC103857597, LOC103857685, LOC103857686, LOC103857698, LOC103857702, LOC103857705, LOC103857739, LOC103857754, LOC103857775, LOC103857792, LOC103857802, LOC103857819, LOC103857823, LOC103857899, LOC103857919,
LOC103857938, LOC103858002, LOC103858048, LOC103858052, LOC103858083, LOC103858107, LOC103858108, LOC103858112, LOC103858114, LOC103858115, LOC103858123, LOC103858142, LOC103858237, LOC103858240, LOC103858246, LOC103858256, LOC103858341, LOC103858432, LOC103858446, LOC103858470, LOC103858504, LOC103858530, LOC103858583, LOC103858675, LOC103858706,
LOC103858739, LOC103858760, LOC103858792, LOC103858832, LOC103858836, LOC103858863, LOC103858872, LOC103858885, LOC103858887, LOC103858889, LOC103858892, LOC103858926, LOC103858947, LOC103858953, LOC103858968, LOC103858979, LOC103859028, LOC103859044, LOC103859047, LOC103859052, LOC103859054, LOC103859060, LOC103859078, LOC103859089, LOC103859109,
LOC103859118, LOC103859125, LOC103859128, LOC103859132, LOC103859138, LOC103859142, LOC103859143, LOC103859161, LOC103859166, LOC103859167, LOC103859205, LOC103859239, LOC103859270, LOC103859285, LOC103859286, LOC103859287, LOC103859288, LOC103859290, LOC103859307, LOC103859308, LOC103859325, LOC103859328, LOC103859360, LOC103859363, LOC103859371,
LOC103859388, LOC103859391, LOC103859404, LOC103859410, LOC103859415, LOC103859417, LOC103859418, LOC103859427, LOC103859443, LOC103859512, LOC103859527, LOC103859539, LOC103859543, LOC103859547, LOC103859570, LOC103859582, LOC103859609, LOC103859616, LOC103859623, LOC103859653, LOC103859682, LOC103859683, LOC103859688, LOC103859699, LOC103859705,
LOC103859706, LOC103859718, LOC103859719, LOC103859748, LOC103859765, LOC103859787, LOC103859800, LOC103859802, LOC103859808, LOC103859830, LOC103859835, LOC103859846, LOC103859864, LOC103859886, LOC103859987, LOC103859996, LOC103860007, LOC103860037, LOC103860041, LOC103860058, LOC103860065, LOC103860081, LOC103860084, LOC103860142, LOC103860151,
LOC103860154, LOC103860158, LOC103860167, LOC103860178, LOC103860262, LOC103860312, LOC103860324, LOC103860328, LOC103860331, LOC103860359, LOC103860366, LOC103860431, LOC103860438, LOC103860443, LOC103860458, LOC103860475, LOC103860480, LOC103860481, LOC103860523, LOC103860528, LOC103860557, LOC103860558, LOC103860572, LOC103860626, LOC103860635,
LOC103860642, LOC103860646, LOC103860714, LOC103860716, LOC103860764, LOC103860771, LOC103860822, LOC103860826, LOC103860832, LOC103860860, LOC103860875, LOC103860886, LOC103860910, LOC103860926, LOC103860932, LOC103860950, LOC103860955, LOC103860999, LOC103861018, LOC103861031, LOC103861038, LOC103861040, LOC103861051, LOC103861056, LOC103861084,
LOC103861092, LOC103861107, LOC103861110, LOC103861112, LOC103861118, LOC103861119, LOC103861160, LOC103861170, LOC103861214, LOC103861225, LOC103861259, LOC103861261, LOC103861269, LOC103861281, LOC103861294, LOC103861310, LOC103861347, LOC103861350, LOC103861382, LOC103861401, LOC103861410, LOC103861412, LOC103861417, LOC103861432, LOC103861504,
LOC103861508, LOC103861510, LOC103861521, LOC103861536, LOC103861556, LOC103861567, LOC103861568, LOC103861569, LOC103861600, LOC103861630, LOC103861632, LOC103861634, LOC103861663, LOC103861671, LOC103861695, LOC103861699, LOC103861747, LOC103861755, LOC103861763, LOC103861829, LOC103861891, LOC103861927, LOC103862009, LOC103862019, LOC103862030,
LOC103862049, LOC103862112, LOC103862122, LOC103862123, LOC103862126, LOC103862140, LOC103862145, LOC103862163, LOC103862248, LOC103862267, LOC103862295, LOC103862307, LOC103862311, LOC103862316, LOC103862325, LOC103862326, LOC103862359, LOC103862372, LOC103862412, LOC103862425, LOC103862440, LOC103862481, LOC103862491, LOC103862504, LOC103862536,
LOC103862551, LOC103862582, LOC103862586, LOC103862595, LOC103862613, LOC103862617, LOC103862637, LOC103862644, LOC103862645, LOC103862654, LOC103862709, LOC103862719, LOC103862730, LOC103862788, LOC103862789, LOC103862879, LOC103862883, LOC103862892, LOC103862921, LOC103862937, LOC103862969, LOC103862978, LOC103863026, LOC103863092, LOC103863096,
LOC103863123, LOC103863129, LOC103863131, LOC103863163, LOC103863191, LOC103863193, LOC103863195, LOC103863208, LOC103863245, LOC103863268, LOC103863270, LOC103863277, LOC103863278, LOC103863298, LOC103863300, LOC103863311, LOC103863315, LOC103863354, LOC103863374, LOC103863384, LOC103863397, LOC103863405, LOC103863408, LOC103863414, LOC103863416,
LOC103863418, LOC103863423, LOC103863424, LOC103863425, LOC103863426, LOC103863427, LOC103863428, LOC103863434, LOC103863465, LOC103863467, LOC103863495, LOC103863504, LOC103863507, LOC103863527, LOC103863545, LOC103863570, LOC103863604, LOC103863623, LOC103863636, LOC103863649, LOC103863654, LOC103863668, LOC103863673, LOC103863690, LOC103863757,
LOC103863808, LOC103863818, LOC103863872, LOC103863875, LOC103863878, LOC103863920, LOC103863965, LOC103863977, LOC103863993, LOC103863997, LOC103864005, LOC103864006, LOC103864015, LOC103864036, LOC103864046, LOC103864083, LOC103864086, LOC103864114, LOC103864116, LOC103864118, LOC103864129, LOC103864168, LOC103864169, LOC103864186, LOC103864187,
LOC103864199, LOC103864242, LOC103864244, LOC103864256, LOC103864263, LOC103864265, LOC103864270, LOC103864288, LOC103864291, LOC103864292, LOC103864295, LOC103864305, LOC103864308, LOC103864310, LOC103864319, LOC103864327, LOC103864351, LOC103864356, LOC103864381, LOC103864421, LOC103864424, LOC103864425, LOC103864432, LOC103864442, LOC103864449,
LOC103864462, LOC103864509, LOC103864563, LOC103864586, LOC103864589, LOC103864666, LOC103864677, LOC103864679, LOC103864688, LOC103864699, LOC103864713, LOC103864733, LOC103864743, LOC103864750, LOC103864765, LOC103864788, LOC103864808, LOC103864820, LOC103864829, LOC103864840, LOC103864851, LOC103864853, LOC103864854, LOC103864859, LOC103864885,
LOC103864886, LOC103864942, LOC103865027, LOC103865051, LOC103865085, LOC103865128, LOC103865139, LOC103865151, LOC103865156, LOC103865165, LOC103865170, LOC103865197, LOC103865201, LOC103865210, LOC103865212, LOC103865217, LOC103865242, LOC103865246, LOC103865268, LOC103865282, LOC103865283, LOC103865315, LOC103865332, LOC103865336, LOC103865340,
LOC103865367, LOC103865389, LOC103865413, LOC103865438, LOC103865440, LOC103865453, LOC103865454, LOC103865487, LOC103865496, LOC103865520, LOC103865530, LOC103865558, LOC103865559, LOC103865567, LOC103865588, LOC103865589, LOC103865593, LOC103865643, LOC103865652, LOC103865658, LOC103865667, LOC103865677, LOC103865678, LOC103865681, LOC103865682,
LOC103865722, LOC103865723, LOC103865728, LOC103865747, LOC103865750, LOC103865774, LOC103865796, LOC103865799, LOC103865810, LOC103865814, LOC103865828, LOC103865840, LOC103865917, LOC103865927, LOC103865941, LOC103865942, LOC103865949, LOC103865972, LOC103865981, LOC103865985, LOC103865990, LOC103865991, LOC103866010, LOC103866031, LOC103866102,
LOC103866103, LOC103866111, LOC103866115, LOC103866117, LOC103866118, LOC103866123, LOC103866152, LOC103866175, LOC103866177, LOC103866186, LOC103866190, LOC103866193, LOC103866200, LOC103866208, LOC103866217, LOC103866225, LOC103866241, LOC103866282, LOC103866353, LOC103866359, LOC103866360, LOC103866366, LOC103866370, LOC103866385, LOC103866388,
LOC103866410, LOC103866416, LOC103866420, LOC103866446, LOC103866448, LOC103866451, LOC103866460, LOC103866480, LOC103866501, LOC103866504, LOC103866516, LOC103866559, LOC103866575, LOC103866607, LOC103866623, LOC103866669, LOC103866672, LOC103866674, LOC103866694, LOC103866700, LOC103866724, LOC103866748, LOC103866759, LOC103866772, LOC103866774,
LOC103866795, LOC103866828, LOC103866831, LOC103866875, LOC103866896, LOC103866897, LOC103866930, LOC103866931, LOC103866932, LOC103866935, LOC103866948, LOC103866950, LOC103866953, LOC103866962, LOC103866964, LOC103866967, LOC103866981, LOC103866988, LOC103866990, LOC103866993, LOC103867008, LOC103867038, LOC103867039, LOC103867058, LOC103867060,
LOC103867094, LOC103867103, LOC103867155, LOC103867174, LOC103867175, LOC103867177, LOC103867182, LOC103867183, LOC103867187, LOC103867243, LOC103867244, LOC103867272, LOC103867325, LOC103867326, LOC103867358, LOC103867360, LOC103867391, LOC103867427, LOC103867435, LOC103867468, LOC103867521, LOC103867525, LOC103867559, LOC103867571, LOC103867581,
LOC103867589, LOC103867593, LOC103867632, LOC103867637, LOC103867657, LOC103867662, LOC103867708, LOC103867715, LOC103867755, LOC103867763, LOC103867792, LOC103867830, LOC103867839, LOC103867844, LOC103867846, LOC103867877, LOC103867900, LOC103867912, LOC103867948, LOC103867968, LOC103868024, LOC103868049, LOC103868057, LOC103868071, LOC103868110,
LOC103868132, LOC103868135, LOC103868152, LOC103868191, LOC103868195, LOC103868198, LOC103868205, LOC103868237, LOC103868290, LOC103868307, LOC103868329, LOC103868359, LOC103868364, LOC103868378, LOC103868387, LOC103868390, LOC103868409, LOC103868420, LOC103868442, LOC103868443, LOC103868471, LOC103868550, LOC103868560, LOC103868567, LOC103868582,
LOC103868595, LOC103868617, LOC103868618, LOC103868622, LOC103868629, LOC103868649, LOC103868680, LOC103868691, LOC103868701, LOC103868719, LOC103868731, LOC103868759, LOC103868775, LOC103868792, LOC103868793, LOC103868812, LOC103868841, LOC103868847, LOC103868849, LOC103868852, LOC103868868, LOC103868872, LOC103868878, LOC103868920, LOC103868925,
LOC103868926, LOC103868938, LOC103868950, LOC103868951, LOC103868963, LOC103868966, LOC103868987, LOC103869018, LOC103869034, LOC103869042, LOC103869045, LOC103869089, LOC103869093, LOC103869103, LOC103869125, LOC103869148, LOC103869173, LOC103869200, LOC103869210, LOC103869215, LOC103869264, LOC103869265, LOC103869268, LOC103869281, LOC103869305,
LOC103869332, LOC103869339, LOC103869375, LOC103869377, LOC103869406, LOC103869409, LOC103869412, LOC103869420, LOC103869421, LOC103869422, LOC103869481, LOC103869485, LOC103869515, LOC103869532, LOC103869578, LOC103869601, LOC103869612, LOC103869613, LOC103869635, LOC103869664, LOC103869669, LOC103869694, LOC103869698, LOC103869699, LOC103869713,
LOC103869740, LOC103869749, LOC103869782, LOC103869783, LOC103869793, LOC103869796, LOC103869801, LOC103869821, LOC103869852, LOC103869882, LOC103869884, LOC103869918, LOC103869937, LOC103869955, LOC103869991, LOC103869992, LOC103870005, LOC103870011, LOC103870015, LOC103870046, LOC103870064, LOC103870083, LOC103870088, LOC103870104, LOC103870130,
LOC103870195, LOC103870196, LOC103870207, LOC103870208, LOC103870223, LOC103870252, LOC103870253, LOC103870262, LOC103870264, LOC103870308, LOC103870318, LOC103870345, LOC103870346, LOC103870348, LOC103870351, LOC103870365, LOC103870366, LOC103870375, LOC103870376, LOC103870456, LOC103870457, LOC103870468, LOC103870491, LOC103870493, LOC103870511,
LOC103870518, LOC103870525, LOC103870527, LOC103870528, LOC103870530, LOC103870533, LOC103870544, LOC103870556, LOC103870581, LOC103870585, LOC103870586, LOC103870619, LOC103870637, LOC103870638, LOC103870656, LOC103870658, LOC103870661, LOC103870662, LOC103870670, LOC103870671, LOC103870675, LOC103870682, LOC103870725, LOC103870734, LOC103870778,
LOC103870806, LOC103870837, LOC103870852, LOC103870856, LOC103870857, LOC103870877, LOC103870888, LOC103870893, LOC103870894, LOC103870895, LOC103870927, LOC103870929, LOC103870940, LOC103870942, LOC103870950, LOC103870951, LOC103870955, LOC103870970, LOC103870973, LOC103870976, LOC103870988, LOC103870995, LOC103871001, LOC103871013, LOC103871034,
LOC103871046, LOC103871047, LOC103871078, LOC103871082, LOC103871109, LOC103871110, LOC103871124, LOC103871139, LOC103871151, LOC103871190, LOC103871200, LOC103871228, LOC103871255, LOC103871272, LOC103871274, LOC103871282, LOC103871341, LOC103871371, LOC103871373, LOC103871398, LOC103871433, LOC103871434, LOC103871452, LOC103871453, LOC103871454,
LOC103871480, LOC103871481, LOC103871519, LOC103871526, LOC103871569, LOC103871585, LOC103871591, LOC103871592, LOC103871616, LOC103871628, LOC103871642, LOC103871666, LOC103871674, LOC103871730, LOC103871750, LOC103871797, LOC103871799, LOC103871813, LOC103871833, LOC103871838, LOC103871856, LOC103871858, LOC103871868, LOC103871885, LOC103871886,
LOC103871895, LOC103871898, LOC103871921, LOC103871965, LOC103871983, LOC103871998, LOC103872047, LOC103872053, LOC103872080, LOC103872088, LOC103872090, LOC103872134, LOC103872137, LOC103872144, LOC103872176, LOC103872184, LOC103872275, LOC103872287, LOC103872306, LOC103872322, LOC103872332, LOC103872336, LOC103872338, LOC103872364, LOC103872366,
LOC103872387, LOC103872390, LOC103872404, LOC103872430, LOC103872473, LOC103872512, LOC103872522, LOC103872569, LOC103872578, LOC103872591, LOC103872606, LOC103872613, LOC103872617, LOC103872636, LOC103872665, LOC103872679, LOC103872705, LOC103872712, LOC103872715, LOC103872735, LOC103872745, LOC103872757, LOC103872803, LOC103872808, LOC103872809,
LOC103872827, LOC103872842, LOC103872909, LOC103872921, LOC103872931, LOC103872938, LOC103872970, LOC103872985, LOC103873001, LOC103873002, LOC103873014, LOC103873015, LOC103873024, LOC103873035, LOC103873036, LOC103873038, LOC103873039, LOC103873043, LOC103873046, LOC103873049, LOC103873058, LOC103873088, LOC103873111, LOC103873112, LOC103873153,
LOC103873158, LOC103873171, LOC103873183, LOC103873201, LOC103873205, LOC103873224, LOC103873237, LOC103873278, LOC103873281, LOC103873282, LOC103873303, LOC103873350, LOC103873351, LOC103873357, LOC103873364, LOC103873368, LOC103873393, LOC103873398, LOC103873407, LOC103873463, LOC103873476, LOC103873509, LOC103873515, LOC103873540, LOC103873595,
LOC103873628, LOC103873634, LOC103873639, LOC103873667, LOC103873675, LOC103873700, LOC103873704, LOC103873710, LOC103873718, LOC103873726, LOC103873735, LOC103873747, LOC103873751, LOC103873754, LOC103873761, LOC103873784, LOC103873833, LOC103873845, LOC103873859, LOC103873861, LOC103873863, LOC103873866, LOC103873870, LOC103873881, LOC103873898,
LOC103873906, LOC103873959, LOC103873976, LOC103873979, LOC103873982, LOC103873990, LOC103874018, LOC103874021, LOC103874027, LOC103874041, LOC103874045, LOC103874048, LOC103874049, LOC103874050, LOC103874059, LOC103874132, LOC103874134, LOC103874138, LOC103874147, LOC103874158, LOC103874163, LOC103874166, LOC103874196, LOC103874198, LOC103874210,
LOC103874219, LOC103874221, LOC103874225, LOC103874251, LOC103874255, LOC103874297, LOC103874301, LOC103874302, LOC103874303, LOC103874313, LOC103874314, LOC103874316, LOC103874319, LOC103874327, LOC103874328, LOC103874338, LOC103874356, LOC103874363, LOC103874369, LOC103874375, LOC103874380, LOC103874392, LOC103874438, LOC103874445, LOC103874455,
LOC103874465, LOC103874487, LOC103874490, LOC103874510, LOC103874525, LOC103874539, LOC103874540, LOC103874559, LOC103874602, LOC103874606, LOC103874628, LOC103874637, LOC103874641, LOC103874675, LOC103874696, LOC103874699, LOC103874739, LOC103874743, LOC103874756, LOC103874799, LOC103874819, LOC103874821, LOC103874871, LOC103874878, LOC103874889,
LOC103874901, LOC103874902, LOC103874907, LOC103874909, LOC103874931, LOC103874938, LOC103874969, LOC103874988, LOC103874990, LOC103875030, LOC103875031, LOC103875060, LOC103875084, LOC103875117, LOC103875129, LOC103875164, LOC103875197, LOC103875220, LOC103875226, LOC103875231, LOC103875233, LOC103875244, LOC103875259, LOC103875260, LOC103875263,
LOC103875282, LOC103875283, LOC103875290, LOC103875335, LOC103875346, LOC103875353, LOC103875379, LOC103875380, LOC103875391, LOC103875416, LOC103875430, LOC103875439, LOC103875451, LOC103875460, TRNAA-AGC, TRNAA-CGC, TRNAA-UGC, TRNAC-GCA, TRNAD-GUC, TRNAE-CUC, TRNAE-UUC, TRNAG-GCC, TRNAH-GUG, TRNAK-UUU, TRNAL-AAG,
TRNAL-CAG, TRNAL-UAG, TRNAM-CAU, TRNAN-GUU, TRNAP-CGG, TRNAP-UGG, TRNAQ-CUG, TRNAQ-UUG, TRNAR-ACG, TRNAR-CCU, TRNAS-AGA, TRNAS-CGA, TRNAS-GCU, TRNAS-UGA, TRNASTOP-CUA, TRNAT-AGU, TRNAT-CGU, TRNAT-UGU, TRNAV-AAC, TRNAV-UAC, TRNAW-CCA, TRNAY-GUA
